AGORA2 Bifidobacterium adolescentis ERR2221193: Nucleotide salvage pathway
Organism: Bifidobacterium adolescentis ERR2221193
4 reactions and 5 genes.

- Adenine + 5-Phospho-alpha-D-ribose 1-diphosphate => AMP + Diphosphate in the cytosol. Adenine Phosphoribosyltransferase (EC 2.4.2.7, 2.4.2.8), encoded by ERR2221193.contigs.RAST.CDS.1641 or ERR2221193.contigs.RAST.CDS.2451. Rhea 16612; KEGG R00190; MetaNetX MNXR95482.
- Guanine + 5-Phospho-alpha-D-ribose 1-diphosphate => GMP + Diphosphate in the cytosol. Guanine Phosphoribosyltransferase (EC 2.4.2.22, 2.4.2.7, 2.4.2.8), encoded by ERR2221193.contigs.RAST.CDS.3535. Rhea 25427; KEGG R01229; MetaNetX MNXR100409.
- Hypoxanthine + 5-Phospho-alpha-D-ribose 1-diphosphate => IMP + Diphosphate in the cytosol. Hypoxanthine Phosphoribosyltransferase (Hypoxanthine) (EC 2.4.2.8), encoded by ERR2221193.contigs.RAST.CDS.3535. Rhea 17976; KEGG R01132; MetaNetX MNXR100752.
- 5-Phospho-alpha-D-ribose 1-diphosphate + uracil => Diphosphate + UMP in the cytosol. uracil phosphoribosyltransferase (EC 2.4.2.9), encoded by (ERR2221193.contigs.RAST.CDS.2566 or ERR2221193.contigs.RAST.CDS.3824) and unknown gene. KEGG R00966; MetaNetX MNXR105142.

Genes: ERR2221193.contigs.RAST.CDS.1641, ERR2221193.contigs.RAST.CDS.2451, ERR2221193.contigs.RAST.CDS.3535, ERR2221193.contigs.RAST.CDS.2566, ERR2221193.contigs.RAST.CDS.3824